A KEGG organism pathway
Organism: Candidatus Nitrospira inopinata (Prokaryotes > Bacteria > Nitrospirota > Nitrospira)
Derived from the reference map by orthology, which does not show that the pathway is active here.

## Interactions and regulation (reference wiring, genes placed by orthology)
- Key: -> activation, -| inhibition, => induced expression, =| repressed expression, --- binding, -+- dissociation, ..> indirect effect, -/- lost interaction, ... state change.
- ttgA group (ttgA, NITINOP_0321 [acrA], NITINOP_0715 [acrA], NITINOP_1220 [acrA]) --- acrB/NITINOP_0714 [acrB]/NITINOP_1221 [acrB]
- the complex of ttgA group + acrB/NITINOP_0714 [acrB]/NITINOP_1221 [acrB] --- NITINOP_0013 [tolC]/NITINOP_0713 [tolC]/NITINOP_3265 [tolC]
- lpxA -> KDO2-lipid A

## Genes
- NITINOP_3071: putative N-acetylmuramoyl-L-alanine amidase AmiB [K01448; EC 3.5.1.28]
- htrA (NITINOP_0368): putative periplasmic serine endoprotease DegP-like [K04771; EC 3.4.21.107]
- htrA (NITINOP_1009): putative periplasmic serine endoprotease DegP-like [K04771; EC 3.4.21.107]
- degP (NITINOP_1962): Protease Do [K04771; EC 3.4.21.107]
- NITINOP_2660: putative periplasmic serine endoprotease DegP-like [K04771; EC 3.4.21.107]
- degQ (NITINOP_3076): Protease DegQ [K04771; EC 3.4.21.107]
- NITINOP_0389: putative Disulfide oxidoreductase dsbA [K03673; EC 1.8.4.15]
- ttgA (NITINOP_0166): Toluene efflux pump periplasmic linker protein TtgA [K03585]
- NITINOP_0321: putative Acriflavine resistance protein acrA [K03585]
- NITINOP_0715: putative RND-type efflux transporter, membrane-fusion protein [K03585]
- NITINOP_1220: putative RND efflux system, membrane fusion protein [K03585]
- acrB (NITINOP_0165): multidrug efflux system protein [K18138]
- acrB (NITINOP_0322): Acriflavin resistance protein acrB [K18138]
- NITINOP_0714: putative RND-type efflux transporter, transmembrane pump [K18138]
- NITINOP_1221: putative RND efflux system, multidrug resistance protein [K18138]
- NITINOP_0013: putative Outer membrane efflux protein [K12340]
- NITINOP_0713: putative Outer membrane efflux protein [K12340]
- NITINOP_3265: putative Outer membrane efflux protein [K12340]
- lpxA (NITINOP_3133): UDP-N-acetylglucosamine acetyltransferase [K00677; EC 2.3.1.129]

The pathway described above: Cationic antimicrobial peptide (CAMP) resistance - Candidatus Nitrospira inopinata
KEGG pathway nio01503
Class: Human Diseases > Drug resistance: antimicrobial
